A KEGG organism pathway
Organism: Cottoperca gobio (Eukaryotes > Animals > Fishes > other Teleostei)
Projected from a reference pathway through KEGG orthologs, so not all of it need apply to this organism.

Reactions:
L-Tyrosine => L-Tyrosyl-tRNA(Tyr). ATP + L-Tyrosine + tRNA(Tyr) <=> AMP + Diphosphate + L-Tyrosyl-tRNA(Tyr) (R02918, EC 6.1.1.1). Catalysed by tyrosyl-tRNA synthetase: yars2 (115009150), yars1 (115015942).
L-Alanine => L-Alanyl-tRNA. ATP + L-Alanine + tRNA(Ala) <=> AMP + Diphosphate + L-Alanyl-tRNA (R03038, EC 6.1.1.7). Catalysed by alanyl-tRNA synthetase: aars1 (115009341).
L-Arginine => L-Arginyl-tRNA(Arg). ATP + L-Arginine + tRNA(Arg) <=> AMP + Diphosphate + L-Arginyl-tRNA(Arg) (R03646, EC 6.1.1.19). Catalysed by arginyl-tRNA synthetase: rars1 (115019005).
L-Asparagine => L-Asparaginyl-tRNA(Asn). ATP + L-Asparagine + tRNA(Asn) <=> AMP + Diphosphate + L-Asparaginyl-tRNA(Asn) (R03648, EC 6.1.1.22). Catalysed by asparaginyl-tRNA synthetase: nars1 (115016916), nars2 (115017738).
L-Asparaginyl-tRNA(Asn) => L-Aspartyl-tRNA(Asn). L-Asparaginyl-tRNA(Asn) + L-Glutamate + Orthophosphate + ADP <=> L-Aspartyl-tRNA(Asn) + L-Glutamine + ATP + H2O (R04212, EC 6.3.5.6). Catalysed by aspartyl-tRNA(Asn)/glutamyl-tRNA(Gln) amidotransferase subunit A: qrsl1 (115027154); aspartyl-tRNA(Asn)/glutamyl-tRNA(Gln) amidotransferase subunit B: gatb (115014376); aspartyl-tRNA(Asn)/glutamyl-tRNA(Gln) amidotransferase subunit C: gatc (115013566).
L-Cysteine => L-Cysteinyl-tRNA(Cys). ATP + L-Cysteine + tRNA(Cys) <=> AMP + Diphosphate + L-Cysteinyl-tRNA(Cys) (R03650, EC 6.1.1.16). Catalysed by cysteinyl-tRNA synthetase: cars2 (115021597), cars1 (115024213).
L-Glutamine => Glutaminyl-tRNA. ATP + L-Glutamine + tRNA(Gln) <=> AMP + Diphosphate + Glutaminyl-tRNA (R03652, EC 6.1.1.18). Catalysed by glutaminyl-tRNA synthetase: qars1 (115010899).
Glutaminyl-tRNA => L-Glutamyl-tRNA(Gln). Glutaminyl-tRNA + L-Glutamate + Orthophosphate + ADP <=> L-Glutamyl-tRNA(Gln) + L-Glutamine + ATP + H2O (R03905, EC 6.3.5.7). Catalysed by aspartyl-tRNA(Asn)/glutamyl-tRNA(Gln) amidotransferase subunit A: qrsl1; aspartyl-tRNA(Asn)/glutamyl-tRNA(Gln) amidotransferase subunit B: gatb; aspartyl-tRNA(Asn)/glutamyl-tRNA(Gln) amidotransferase subunit C: gatc.
Glycine => Glycyl-tRNA(Gly). ATP + Glycine + tRNA(Gly) <=> AMP + Diphosphate + Glycyl-tRNA(Gly) (R03654, EC 6.1.1.14). Catalysed by glycyl-tRNA synthetase: 115025686, 115025742.
L-Histidine => L-Histidyl-tRNA(His). ATP + L-Histidine + tRNA(His) <=> AMP + Diphosphate + L-Histidyl-tRNA(His) (R03655, EC 6.1.1.21). Catalysed by histidyl-tRNA synthetase: hars (115014265).
L-Isoleucine => L-Isoleucyl-tRNA(Ile). ATP + L-Isoleucine + tRNA(Ile) <=> AMP + Diphosphate + L-Isoleucyl-tRNA(Ile) (R03656, EC 6.1.1.5). Catalysed by isoleucyl-tRNA synthetase: iars1 (115008292), iars2 (115027153).
L-Leucine => L-Leucyl-tRNA. ATP + L-Leucine + tRNA(Leu) <=> AMP + Diphosphate + L-Leucyl-tRNA (R03657, EC 6.1.1.4). Catalysed by leucyl-tRNA synthetase: lars1b (115018710), lars2 (115021834).
L-Lysine => L-Lysyl-tRNA. ATP + L-Lysine + tRNA(Lys) <=> AMP + Diphosphate + L-Lysyl-tRNA (R03658, EC 6.1.1.6). Catalysed by lysyl-tRNA synthetase, class II: kars1 (115006447).
L-Methionine => L-Methionyl-tRNA. ATP + L-Methionine + tRNA(Met) <=> AMP + Diphosphate + L-Methionyl-tRNA (R03659, EC 6.1.1.10). Catalysed by methionyl-tRNA synthetase: mars1 (115008100), mars2 (115014296).
L-Methionyl-tRNA + 10-Formyltetrahydrofolate <=> Tetrahydrofolate + N-Formylmethionyl-tRNA (R03940, EC 2.1.2.9). Catalysed by methionyl-tRNA formyltransferase: mtfmt (115006501).
L-Phenylalanine => L-Phenylalanyl-tRNA(Phe). ATP + L-Phenylalanine + tRNA(Phe) <=> AMP + Diphosphate + L-Phenylalanyl-tRNA(Phe) (R03660, EC 6.1.1.20). Catalysed by phenylalanyl-tRNA synthetase alpha chain: farsa (115012798); phenylalanyl-tRNA synthetase beta chain: farsb (115018117).
L-Proline => L-Prolyl-tRNA(Pro). ATP + L-Proline + tRNA(Pro) <=> AMP + Diphosphate + L-Prolyl-tRNA(Pro) (R03661, EC 6.1.1.15). Catalysed by prolyl-tRNA synthetase: pars2 (115007083); bifunctional glutamyl/prolyl-tRNA synthetase: eprs1 (115024776).
L-Serine => L-Seryl-tRNA(Ser). ATP + L-Serine + tRNA(Ser) <=> AMP + Diphosphate + L-Seryl-tRNA(Ser) (R03662, EC 6.1.1.11). Catalysed by seryl-tRNA synthetase: sars1 (115011420), 115017746, sars2 (115017786).
L-Threonine => L-Threonyl-tRNA(Thr). ATP + L-Threonine + tRNA(Thr) <=> AMP + Diphosphate + L-Threonyl-tRNA(Thr) (R03663, EC 6.1.1.3). Catalysed by threonyl-tRNA synthetase: 115005021, 115005022, tars1 (115014151), tars2 (115021544).
L-Tryptophan => L-Tryptophanyl-tRNA(Trp). ATP + L-Tryptophan + tRNA(Trp) <=> AMP + Diphosphate + L-Tryptophanyl-tRNA(Trp) (R03664, EC 6.1.1.2). Catalysed by tryptophanyl-tRNA synthetase: wars2 (115026384), wars1 (115027500).
L-Valine => L-Valyl-tRNA(Val). ATP + L-Valine + tRNA(Val) <=> AMP + Diphosphate + L-Valyl-tRNA(Val) (R03665, EC 6.1.1.9). Catalysed by valyl-tRNA synthetase: vars2 (115015685), vars1 (115021333).
L-Aspartate => L-Aspartyl-tRNA(Asp). tRNA(Asp) + L-Aspartate + ATP <=> L-Aspartyl-tRNA(Asp) + Diphosphate + AMP (R05577, EC 6.1.1.12). Catalysed by aspartyl-tRNA synthetase: dars2 (115022951); aspartyl-tRNA synthetase: dars1 (115026326).
L-Glutamate => L-Glutamyl-tRNA(Glu). tRNA(Glu) + L-Glutamate + ATP <=> L-Glutamyl-tRNA(Glu) + Diphosphate + AMP (R05578, EC 6.1.1.17). Catalysed by glutamyl-tRNA synthetase: ears2 (115003564); bifunctional glutamyl/prolyl-tRNA synthetase: eprs1.
L-Serine => L-Seryl-tRNA(Sec). ATP + L-Serine + tRNA(Sec) <=> AMP + Diphosphate + L-Seryl-tRNA(Sec) (R08218, EC 6.1.1.11). Catalysed by seryl-tRNA synthetase: sars1, 115017746, sars2.
L-Seryl-tRNA(Sec) => O-Phosphoseryl-tRNA(Sec). L-Seryl-tRNA(Sec) + ATP <=> O-Phosphoseryl-tRNA(Sec) + ADP (R08223, EC 2.7.1.164). Catalysed by O-phosphoseryl-tRNA(Sec) kinase: pstk (115024466).
O-Phosphoseryl-tRNA(Sec) => L-Selenocysteinyl-tRNA(Sec). O-Phosphoseryl-tRNA(Sec) + Selenophosphoric acid + H2O <=> L-Selenocysteinyl-tRNA(Sec) + 2 Orthophosphate (R08224, EC 2.9.1.2). Catalysed by O-phospho-L-seryl-tRNASec:L-selenocysteinyl-tRNA synthase: sepsecs (115023943).

Name of this pathway: Aminoacyl-tRNA biosynthesis - Cottoperca gobio
KEGG pathway cgob00970
Class: Genetic Information Processing > Translation
